Pathway: RNA polymerase - Methylocaldum szegediense
KEGG pathway msze03020
Organism: Methylocaldum szegediense (Prokaryotes > Bacteria > other Gammaproteobacteria > Methylocaldum)
Derived from the reference map by orthology, which does not show that the pathway is active here.
Class: Genetic Information Processing > Transcription

Genes
rpoB (MSZNOR_2776): RNA polymerase subunit beta [K03043; EC 2.7.7.6]
rpoC (MSZNOR_2775): RNA polymerase subunit beta' [K03046; EC 2.7.7.6]
rpoA (MSZNOR_3591): RNA polymerase subunit alpha [K03040; EC 2.7.7.6]
rpoZ (MSZNOR_1184): DNA-directed RNA polymerase subunit omega [K03060; EC 2.7.7.6]
